Enterobacterial common antigen biosynthesis in Shimwellia blattae DSM 4481 = NBRC 105725

Class: Bacterial outer membrane biogenesis. Proteins placed by automatic annotation (unreviewed entries).

Member: dTDP-4-amino-4,6-dideoxygalactose transaminase (EC 2.6.1.59). Genes: rffA (EBL_c37940, I2BE75)
  dTDP-4-amino-4,6-dideoxy-alpha-D-galactose + 2-oxoglutarate = dTDP-4-dehydro-6-deoxy-alpha-D-glucose + L-glutamate [RHEA:10368]
Member: UDP-N-acetylglucosamine 2-epimerase (non-hydrolyzing) (EC 5.1.3.14). Genes: rffE (EBL_c37990, I2BE80)
  UDP-N-acetyl-alpha-D-glucosamine = UDP-N-acetyl-alpha-D-mannosamine [RHEA:17213]
Member: UDP-N-acetyl-D-mannosamine dehydrogenase (EC 1.1.1.336). Genes: rffD (EBL_c37980, I2BE79)
  UDP-N-acetyl-alpha-D-mannosamine + 2 NAD(+) + H2O = UDP-N-acetyl-alpha-D-mannosaminouronate + 2 NADH + 3 H(+) [RHEA:25780]
Member: UDP-N-acetylglucosamine--undecaprenyl-phosphate N-acetylglucosaminephosphotransferase (EC 2.7.8.33). Genes: rfe (EBL_c38010, I2BE82)
  di-trans,octa-cis-undecaprenyl phosphate + UDP-N-acetyl-alpha-D-glucosamine = N-acetyl-alpha-D-glucosaminyl-di-trans,octa-cis-undecaprenyl diphosphate + UMP [RHEA:28090]
Member: lipopolysaccharide N-acetylmannosaminouronosyltransferase (EC 2.4.1.180). Genes: wecG (EBL_c37900, I2BE71)
  UDP-N-acetyl-alpha-D-mannosaminouronate + N-acetyl-alpha-D-glucosaminyl-di-trans,octa-cis-undecaprenyl diphosphate = beta-D-ManNAcA-(1->4)-alpha-D-GlcNAc-di-trans,octa-cis-undecaprenyl diphosphate + UDP + H(+) [RHEA:28366]
Member: TDP-N-acetylfucosamine:lipid II N-acetylfucosaminyltransferase (EC 2.4.1.325). Genes: wecF (EBL_c37920, I2BE73)
  beta-D-ManNAcA-(1->4)-alpha-D-GlcNAc-di-trans,octa-cis-undecaprenyl diphosphate + dTDP-4-acetamido-4,6-dideoxy-alpha-D-galactose = alpha-D-FucNAc4-(1->4)-beta-D-ManNAcA-(1->4)-D-GlcNAc-undecaprenyl diphosphate + dTDP + H(+) [RHEA:28759]
Member: dTDP-4-amino-4,6-dideoxy-D-galactose acyltransferase (EC 2.3.1.210). Genes: rffC (EBL_c37950, I2BE76)
  dTDP-4-amino-4,6-dideoxy-alpha-D-galactose + acetyl-CoA = dTDP-4-acetamido-4,6-dideoxy-alpha-D-galactose + CoA + H(+) [RHEA:34443]
Other members. Genes: wzyE (EBL_c37910, I2BE72), wzxE (EBL_c37930, I2BE74), wzzE (EBL_c38000, I2BE81)
